Metabolism of xenobiotics by cytochrome P450 in Streptococcus rubneri
Subsystem of 1234680.3 (emmamglass/ProbioticsAndWomensHealth), a genome-scale metabolic model of Streptococcus rubneri. It holds 20 reactions and 5 genes.
The model file names no subsystems; reactions are grouped by the subsystem or pathway that their identifiers have in BiGG, VMH, KEGG or MetaCyc, so a group may be only a fragment of its pathway.
Identifiers like scp:HMPREF0833_11960 are KEGG genes, often of other species, which seem to stand in for this genome's matching genes.

reaction | equation | compartment | EC | gene rule | PMID
rxn32682_c: Trichloroethanol:NAD+ oxidoreductase | Chloral hydrate + NADH + H+ <-> Trichloroethanol + H2O + NAD | cytosol | 1.1.1.1 | scp:HMPREF0833_11960 or std:SPPN_10495 or ski:D7D50_08870 | -
rxn16246_c: glutathione-S-transferase | 2,3-Epoxyaflatoxin B1 + GSH <-> Aflatoxin B1exo-8,9-epoxide-GSH | cytosol | 2.5.1.18 | sas:SAS0873 or sjp:SJA_C1-19860 | -
rxn04895_c: 1,1-Dichloroethylene-Epoxide:Glutathione S-(Chloroepoxyethyl)Transferase [2-(S-Glutathionyl)Acetyl-Chloride-Forming] | 2,2-Dichlorooxirane + GSH <-> 2-(S-Glutathionyl)acetyl chloride + H+ + Cl- | cytosol | 2.5.1.18 | sas:SAS0873 or sjp:SJA_C1-19860 | -
rxn04903_c: Trichloroethene:Glutathione S-(1,2-Dichlorovinyl)Transferase | TCE + GSH <-> DCVG + H+ + Cl- | cytosol | 2.5.1.18 | sas:SAS0873 or sjp:SJA_C1-19860 | -
rxn07181_c: 2-(S-Glutathionyl)Acetyl-Chloride:Glutathione 2-(S-Glutathionyl)Acetyltransferase | GSH + 2-(S-Glutathionyl)acetyl chloride <-> 2-(S-Glutathionyl)acetyl glutathione + H+ + Cl- | cytosol | 2.5.1.18 | sas:SAS0873 or sjp:SJA_C1-19860 | -
rxn04896_c: Chloroacetyl-Chloride:Glutathione S-Chloroacetyltransferase | Chloroacetyl chloride + GSH <-> S-(2-Chloroacetyl)glutathione + H+ + Cl- | cytosol | 2.5.1.18 | sas:SAS0873 or sjp:SJA_C1-19860 | -
rxn04832_c: 1-Nitro-5-Hydroxy-6-Glutathionyl-5,6-Dihydronaphthalene Glutathione-Lyase (Epoxide-Forming) | 1-Nitronaphthalene-5,6-oxide + GSH <-> 1-Nitro-5-hydroxy-6-glutathionyl-5,6-dihydronaphthalene | cytosol | 2.5.1.18 | sas:SAS0873 or sjp:SJA_C1-19860 | -
rxn04830_c: 1-Nitro-7-Hydroxy-8-Glutathionyl-7,8-Dihydronaphthalene Glutathione-Lyase (Epoxide-Forming) | 1-Nitronaphthalene-7,8-oxide + GSH <-> 1-Nitro-7-hydroxy-8-glutathionyl-7,8-dihydronaphthalene | cytosol | 2.5.1.18 | sas:SAS0873 or sjp:SJA_C1-19860 | -
rxn04873_c: 2,3-Dihydro-2-S-Glutathionyl-3-Hydroxy Bromobenzene Glutathione-Lyase (Epoxide-Forming) | Bromobenzene-2,3-oxide + GSH <-> 2,3-Dihydro-2-S-glutathionyl-3-hydroxy bromobenzene | cytosol | 2.5.1.18 | sas:SAS0873 or sjp:SJA_C1-19860 | -
rxn15652_c: 7,8-dihydro-7-hydroxy-8-S-glutathionyl-benzo[a]pyrene hydrolase | Benzo[a]pyrene-cis-7,8-dihydrodiol + GSH <-> 7,8-Dihydro-7-hydroxy-8-S-glutathionyl-benzo[a]pyrene + H2O | cytosol | 2.5.1.18 | sas:SAS0873 or sjp:SJA_C1-19860 | -
rxn04811_c: (1S)-Hydroxy-(2S)-Glutathionyl-1,2-Dihydronaphthalene Glutathione-Lyase (Epoxide-Forming) | (1S,2R)-Naphthalene epoxide + GSH <-> (1S)-Hydroxy-(2S)-glutathionyl-1,2-dihydronaphthalene | cytosol | 2.5.1.18 | sas:SAS0873 or sjp:SJA_C1-19860 | -
rxn04894_c: S-(2,2-Dichloro-1-Hydroxy)Ethyl-Glutathione 2,2-Dichloroacetaldehyde-Lyase (Glutathione-Forming) | 2,2-Dichloroacetaldehyde + GSH <-> S-(2,2-Dichloro-1-hydroxy)ethyl glutathione | cytosol | 2.5.1.18 | sas:SAS0873 or sjp:SJA_C1-19860 | -
rxn04886_c: 4,5-Dihydro-4-Hydroxy-5-S-Glutathionyl-Benzo[A]Pyrene Glutathione-Lyase (Epoxide-Forming) | Benzo[a]pyrene-4,5-oxide + GSH <-> 4,5-Dihydro-4-hydroxy-5-S-glutathionyl-benzo[a]pyrene | cytosol | 2.5.1.18 | sas:SAS0873 or sjp:SJA_C1-19860 | -
rxn31883_c: 2-Bromoacetaldehyde:Glutathione S-(Formylmethyl)Transferase | 2-Bromoacetaldehyde + GSH <-> HBr + S-(Formylmethyl)glutathione + H+ | cytosol | 2.5.1.18 | sas:SAS0873 or sjp:SJA_C1-19860 | -
rxn32152_c: 1,2-Dibromoethane:Glutathione Ethylenetransferase | 1,2-Dibromoethane + GSH <-> Glutathione episulfonium ion + H+ + 2 HBr | cytosol | 2.5.1.18 | sas:SAS0873 or sjp:SJA_C1-19860 | -
rxn04810_c: (1R)-Glutathionyl-(2R)-Hydroxy-1,2-Dihydronaphthalene Glutathione-Lyase (Epoxide-Forming) | GSH + (1S,2R)-Naphthalene epoxide <-> (1R)-Glutathionyl-(2R)-hydroxy-1,2-dihydronaphthalene | cytosol | 2.5.1.18 | sas:SAS0873 or sjp:SJA_C1-19860 | -
rxn04872_c: 3,4-Dihydro-3-Hydroxy-4-S-Glutathionyl Bromobenzene Glutathione-Lyase (Epoxide-Forming) | Bromobenzene-3,4-oxide + GSH <-> 3,4-Dihydro-3-hydroxy-4-S-glutathionyl bromobenzene | cytosol | 2.5.1.18 | sas:SAS0873 or sjp:SJA_C1-19860 | -
rxn04833_c: 1-Nitro-5-Glutathionyl-6-Hydroxy-5,6-Dihydronaphthalene Glutathione-Lyase (Epoxide-Forming) | GSH + 1-Nitronaphthalene-5,6-oxide <-> 1-Nitro-5-glutathionyl-6-hydroxy-5,6-dihydronaphthalene | cytosol | 2.5.1.18 | sas:SAS0873 or sjp:SJA_C1-19860 | -
rxn04809_c: (1R)-Hydroxy-(2R)-Glutathionyl-1,2-Dihydronaphthalene Glutathione-Lyase (Epoxide-Forming) | (1R,2S)-Naphthalene epoxide + GSH <-> (1R)-Hydroxy-(2R)-glutathionyl-1,2-dihydronaphthalene | cytosol | 2.5.1.18 | sas:SAS0873 or sjp:SJA_C1-19860 | -
rxn04831_c: 1-Nitro-7-Glutathionyl-8-Hydroxy-7,8-Dihydronaphthalene Glutathione-Lyase (Epoxide-Forming) | GSH + 1-Nitronaphthalene-7,8-oxide <-> 1-Nitro-7-glutathionyl-8-hydroxy-7,8-dihydronaphthalene | cytosol | 2.5.1.18 | sas:SAS0873 or sjp:SJA_C1-19860 | -

Genes: scp:HMPREF0833_11960, std:SPPN_10495, ski:D7D50_08870, sas:SAS0873, sjp:SJA_C1-19860